Organism: Fonsecaea erecta. Proteins placed by automatic annotation (unreviewed entries).

Member: tetrahydrofolate synthase (EC 6.3.2.17). Genes: AYL99_11155 (A0A178Z4N5), AYL99_04457 (A0A178ZQZ4)
  (6S)-5,6,7,8-tetrahydrofolyl-(gamma-L-Glu)(n) + L-glutamate + ATP = (6S)-5,6,7,8-tetrahydrofolyl-(gamma-L-Glu)(n+1) + ADP + phosphate + H(+) [RHEA:10580]
Other members. Genes: AYL99_05851 (A0A178ZM09)

Pathway: tetrahydrofolylpolyglutamate biosynthesis (cofactor biosynthesis) in Fonsecaea erecta.
